MapMan bin: Protein biosynthesis > ribosome biogenesis > rRNA biosynthesis > RNA endonuclease (FCF1)
Species: Dioscorea dumetorum
Database: MapMan bin assignment (PLAZA 5.0)
Identifier: 17.1.1.7
Parent bin: Protein biosynthesis > ribosome biogenesis > rRNA biosynthesis

Genes assigned to this bin (2):
- DDU556G1424
- DDU779G0005
